Organism: Dialister massiliensis Marseille-P5638, genome GCF_900343095.1 (Negativicutes); 8 of 10 orthologous groups of one pathway present.

- ThrA, Homoserine dehydrogenase (COG0460; EC 1.1.1.3): DHT67_RS01325 (WP_022382114.1, 432 aa)
  (1) L-homoserine + NAD(+) = L-aspartate 4-semialdehyde + NADH + H(+). (2) L-homoserine + NADP(+) = L-aspartate 4-semialdehyde + NADPH + H(+)
- MetA, Homoserine O-succinyltransferase (COG1897; EC 2.3.1.46): DHT67_RS05785 (WP_108850213.1, 314 aa)
  L-homoserine + succinyl-CoA = O-succinyl-L-homoserine + CoA
- MetC, Cystathionine gamma-synthase (COG0626; EC 2.5.1.48): DHT67_RS09480 (WP_108850722.1, 376 aa)
  O-succinyl-L-homoserine + L-cysteine = L,L-cystathionine + succinate + H(+)
- MET17, O-acetylhomoserine sulfhydrylase (COG2873; EC 2.5.1.49): DHT67_RS02630 (WP_108849848.1, 427 aa)
  O-acetyl-L-homoserine + methanethiol = L-methionine + acetate + H(+)
- MetE, Methionine synthase II (cobalamin-independent) (COG0620; EC 2.1.1.14): DHT67_RS07830 (WP_108850512.1, 372 aa)
  5-methyltetrahydropteroyltri-L-glutamate + L-homocysteine = tetrahydropteroyltri-L-glutamate + L-methionine
- MetH1, Methionine synthase I (cobalamin-dependent), methyltransferase domain (COG0646; EC 2.1.1.13): DHT67_RS00415 (WP_022381729.1, 792 aa)
  (6S)-5-methyl-5,6,7,8-tetrahydrofolate + L-homocysteine = (6S)-5,6,7,8-tetrahydrofolate + L-methionine
- MetH2, Methionine synthase I, cobalamin-binding domain (COG1410; EC 2.1.1.13): DHT67_RS00415 (WP_022381729.1, 792 aa), DHT67_RS00420 (WP_108849622.1, 220 aa)
  (6S)-5-methyl-5,6,7,8-tetrahydrofolate + L-homocysteine = (6S)-5,6,7,8-tetrahydrofolate + L-methionine
- MetK, S-adenosylmethionine synthetase (COG0192; EC 2.5.1.6): DHT67_RS01545 (WP_108849741.1, 394 aa)
  L-methionine + ATP + H2O = S-adenosyl-L-methionine + phosphate + diphosphate
Not found in this genome: MET2 (COG2021), MetK2 (COG1812)

Pathway or system: Methionine biosynthesis.
